# Two-component system - Clostridium hylemonae
KEGG pathway chyl02020
Organism: Clostridium hylemonae (Prokaryotes > Bacteria > Clostridia > Lachnoclostridium)
Genes are placed on KEGG's reference pathway by orthology. The organism may not use every step.
Class: Environmental Information Processing > Signal transduction

Two-component signal transduction systems enable bacteria to sense, respond, and adapt to changes in their environment or in their intracellular state. Each two-component system consists of a sensor protein-histidine kinase (HK) and a response regulator (RR). In the prototypical two-component pathway, the sensor HK phosphorylates its own conserved His residue in response to a signal(s) in the environment. Subsequently, the phosphoryl group of HK is transferred onto a specific Asp residue on the RR. The activated RR can then effect changes in cellular physiology, often by regulating gene expression. Two-component pathways thus often enable cells to sense and respond to stimuli by inducing changes in transcription.

Interactions and regulation (reference wiring, genes placed by orthology)
  Orthophosphate is linked to CE91St63_28790 [phoR] (relation type not given).
  CE91St63_28790 [phoR] activates phoB by phosphorylation.
  Potassium cation activates CE91St63_16780 [kdpD]/CE91St63_16870 [kdpD]/CE91St63_25580 [kdpD].
  CE91St63_16780 [kdpD]/CE91St63_16870 [kdpD]/CE91St63_25580 [kdpD] activates kdpE/CE91St63_25570 [kdpE] by phosphorylation.
  kdpE/CE91St63_25570 [kdpE] induces expression of kdpA, kdpB and kdpC.
  Bacitracin is linked to the complex of CE91St63_13870 [braE] + CE91St63_13860 [braD] (relation type not given).
  The complex of cheA + CE91St63_34730 [mcp] + cheW activates cheY, cheB and chev by phosphorylation.
  cheB inhibits CE91St63_34730 [mcp] by demethylation.
  cheR activates CE91St63_34730 [mcp] by methylation.
  CE91St63_01150 [vanRC]/CE91St63_23720 [vanRC] induces expression of vanYB.
  CE91St63_08900 [nisK]/CE91St63_27150 [nisK] activates CE91St63_08890 [nisR]/CE91St63_27160 [nisR] by phosphorylation.
  CE91St63_08890 [nisR]/CE91St63_27160 [nisR] induces expression of CE91St63_08900 [nisK]/CE91St63_27150 [nisK], CE91St63_08890 [nisR]/CE91St63_27160 [nisR], CE91St63_04260 [nisI], CE91St63_27190 [nisF], CE91St63_27180 [nisE] and CE91St63_27170 [nisG].
  CE91St63_28370 [lytS] activates CE91St63_28360 [lytT] by phosphorylation.
  L-Glutamine is linked to CE91St63_22750 [glnK] (relation type not given).
  CE91St63_22750 [glnK] activates CE91St63_22760 [glnL] by phosphorylation.
  yesM group (yesM, CE91St63_03960 [yesM], CE91St63_11630 [yesM], CE91St63_25010 [yesM], CE91St63_25990 [yesM], CE91St63_31240 [yesM], CE91St63_31850 [yesM], CE91St63_34080 [yesM]) activates CE91St63_00100 [yesN] group (CE91St63_00100 [yesN], CE91St63_03930 [yesN], CE91St63_03970 [yesN], CE91St63_11620 [yesN], CE91St63_25020 [yesN], CE91St63_31100 [yesN], CE91St63_31250 [yesN], CE91St63_31460 [yesN], CE91St63_31830 [yesN], CE91St63_34070 [yesN]) by phosphorylation.
  CE91St63_34320 [flgM] inhibits fliA.
  CE91St63_13870 [braE] activates CE91St63_13850 [braS].
  CE91St63_13850 [braS] activates CE91St63_13840 [braR] by phosphorylation.
  CE91St63_13840 [braR] induces expression of CE91St63_13860 [braD] and CE91St63_13870 [braE].

Genes
  CE91St63_28790: hypothetical protein [K07636; EC 2.7.13.3]
  phoB (CE91St63_28800): DNA-binding response regulator [K07658]
  pstS2 (CE91St63_28850): phosphate-binding protein PstS 2 [K02040]
  htrB_2 (CE91St63_22410): serine protease Do-like HtrB [K04771; EC 3.4.21.107]
  fliC_1 (CE91St63_34840): flagellin [K02406]
  fliC_2 (CE91St63_34860): flagellin [K02406]
  fliA (CE91St63_34470): RNA polymerase sigma factor WhiG [K02405]
  CE91St63_34590: flagellar motor protein MotP [K02556]
  CE91St63_16780: hypothetical protein [K07646; EC 2.7.13.3]
  CE91St63_16870: two-component sensor histidine kinase [K07646; EC 2.7.13.3]
  CE91St63_25580: sensor histidine kinase [K07646; EC 2.7.13.3]
  kdpE (CE91St63_16880): DNA-binding response regulator [K07667]
  CE91St63_25570: DNA-binding response regulator [K07667]
  kdpA (CE91St63_16750): potassium-transporting ATPase potassium-binding subunit [K01546]
  kdpB (CE91St63_16760): potassium-transporting ATPase ATP-binding subunit [K01547; EC 7.2.2.6]
  kdpC (CE91St63_16770): potassium-transporting ATPase KdpC subunit [K01548]
  CE91St63_09360: DNA-binding response regulator [K07775]
  dnaA (CE91St63_00010): chromosomal replication initiator protein DnaA [K02313]
  CE91St63_13870: ABC transporter permease [K19084]
  CE91St63_13860: ABC transporter ATP-binding protein [K19083]
  CE91St63_13850: sensor histidine kinase [K19081; EC 2.7.13.3]
  CE91St63_13840: DNA-binding response regulator [K19082]
  CE91St63_01150: DNA-binding response regulator [K18349]
  CE91St63_23720: DNA-binding response regulator [K18349]
  vanYB (CE91St63_24580): D-alanyl-D-alanine carboxypeptidase [K07260; EC 3.4.17.14]
  CE91St63_08900: two-component sensor histidine kinase [K20487; EC 2.7.13.3]
  CE91St63_27150: two-component sensor histidine kinase [K20487; EC 2.7.13.3]
  CE91St63_08890: DNA-binding response regulator [K20488]
  CE91St63_27160: DNA-binding response regulator [K20488]
  CE91St63_04260: hypothetical protein [K20489]
  CE91St63_27190: antibiotic ABC transporter ATP-binding protein [K20490]
  CE91St63_27180: multidrug ABC transporter permease [K20491]
  CE91St63_27170: multidrug ABC transporter permease [K20492]
  spo0A (CE91St63_16060): stage 0 sporulation protein A [K07699]
  CE91St63_06970: NAD-dependent malic enzyme [K00027; EC 1.1.1.38]
  CE91St63_28370: histidine kinase [K07704; EC 2.7.13.3]
  CE91St63_28360: DNA-binding response regulator [K07705]
  natA (CE91St63_26670): sodium ABC transporter ATP-binding protein [K09697; EC 7.2.2.4]
  natB (CE91St63_26660): sodium ABC transporter [K09696]
  CE91St63_33660: putative oxalate:formate antiporter [K08177]
  csrA (CE91St63_34260): carbon storage regulator [K03563]
  CE91St63_35580: hypothetical protein [K02651]
  CE91St63_35610: type II secretion system protein E [K02283; EC 7.4.2.8]
  CE91St63_35600: hypothetical protein [K12510]
  CE91St63_35590: hypothetical protein [K12511]
  CE91St63_13060: P-II family nitrogen regulator [K04751]
  CE91St63_28590: glutamine synthetase [K01915; EC 6.3.1.2]
  CE91St63_30050: glutamine synthetase [K01915; EC 6.3.1.2]
  cheR (CE91St63_34810): chemotaxis protein CheR [K00575; EC 2.1.1.80]
  CE91St63_34730: methyl-accepting chemotaxis protein [K03406]
  cheW (CE91St63_34800): chemotaxis protein CheW [K03408]
  cheA (CE91St63_34790): chemotaxis protein CheA [K03407; EC 2.7.13.3]
  cheY (CE91St63_34560): response regulator [K03413]
  cheB (CE91St63_34820): chemotaxis response regulator protein-glutamate methylesterase [K03412; EC 3.1.1.61, 3.5.1.44]
  chev (CE91St63_34420): chemotaxis protein CheV [K03415]
  CE91St63_22750: sensor histidine kinase [K07717; EC 2.7.13.3]
  CE91St63_22760: hypothetical protein [K07719]
  yesM (CE91St63_02330): sensor histidine kinase YesM [K07718; EC 2.7.13.3]
  CE91St63_03960: hypothetical protein [K07718; EC 2.7.13.3]
  CE91St63_11630: histidine kinase [K07718; EC 2.7.13.3]
  CE91St63_25010: hypothetical protein [K07718; EC 2.7.13.3]
  CE91St63_25990: histidine kinase [K07718; EC 2.7.13.3]
  CE91St63_31240: hypothetical protein [K07718; EC 2.7.13.3]
  CE91St63_31850: hypothetical protein [K07718; EC 2.7.13.3]
  CE91St63_34080: histidine kinase [K07718; EC 2.7.13.3]
  CE91St63_00100: DNA-binding response regulator [K07720]
  CE91St63_03930: hypothetical protein [K07720]
  CE91St63_03970: hypothetical protein [K07720]
  CE91St63_11620: DNA-binding response regulator [K07720]
  CE91St63_25020: hypothetical protein [K07720]
  CE91St63_31100: hypothetical protein [K07720]
  CE91St63_31250: hypothetical protein [K07720]
  CE91St63_31460: hypothetical protein [K07720]
  CE91St63_31830: DNA-binding response regulator [K07720]
  CE91St63_34070: hypothetical protein [K07720]
  CE91St63_17770: hypothetical protein [K20976]
  CE91St63_34320: hypothetical protein [K02398]
